Pathway: Glutathione metabolism - Aliisedimentitalea scapharcae
KEGG pathway asca00480
Organism: Aliisedimentitalea scapharcae (Prokaryotes > Bacteria > Alphaproteobacteria > Aliisedimentitalea)
Genes are placed on KEGG's reference pathway by orthology. The organism may not use every step.
Class: Metabolism > Metabolism of other amino acids

[Glutathione biosynthesis, glutamate => glutathione (module M00118, complete in this genome)]
1) L-Glutamate => gamma-L-Glutamyl-L-cysteine. ATP + L-Glutamate + L-Cysteine <=> ADP + Orthophosphate + gamma-L-Glutamyl-L-cysteine (R00894, EC 6.3.2.2). Catalysed by glutamate---cysteine ligase: QEZ52_04870; glutamate---cysteine ligase / carboxylate-amine ligase: QEZ52_09890.
2) gamma-L-Glutamyl-L-cysteine => Glutathione. ATP + gamma-L-Glutamyl-L-cysteine + Glycine <=> ADP + Orthophosphate + Glutathione (R00497, EC 6.3.2.3). Catalysed by glutathione synthase: gshB (QEZ52_04545).

[Further reactions]
- 5-Oxoproline => L-Glutamate. ATP + 5-Oxoproline + 2 H2O <=> ADP + Orthophosphate + L-Glutamate (R00251, EC 3.5.2.9). Catalysed by 5-oxoprolinase (ATP-hydrolysing) subunit A: QEZ52_18925.
- NADPH + Glutathione disulfide => NADP+ + Glutathione. 2 Glutathione + NADP+ <=> Glutathione disulfide + NADPH + H+ (R00115, EC 1.8.1.7). Catalysed by glutathione reductase (NADPH): gor (QEZ52_18565).
- Glutathione => Glutathione disulfide. Hydrogen peroxide + 2 Glutathione <=> Glutathione disulfide + 2 H2O (R00274, EC 1.11.1.9). Catalysed by glutathione peroxidase: QEZ52_20675.
- Glutathione => Cys-Gly + L-Glutamate. Glutathione + H2O <=> Cys-Gly + L-Glutamate (R00494, EC 3.4.19.13). Catalysed by gamma-glutamyltranspeptidase / glutathione hydrolase: QEZ52_05600, ggt (QEZ52_15730), ggt (QEZ52_22190).
- Cys-Gly => Glycine + L-Cysteine. Cys-Gly + H2O <=> L-Cysteine + Glycine (R00899, EC 3.4.11.1, 3.4.11.2). Catalysed by leucyl aminopeptidase: QEZ52_10755, QEZ52_19320; aminopeptidase N: pepN (QEZ52_14775).
- Glutathione + L-Amino acid => (5-L-Glutamyl)-L-amino acid + Cys-Gly. Glutathione + L-Amino acid <=> Cys-Gly + (5-L-Glutamyl)-L-amino acid (R01262, EC 2.3.2.2). Catalysed by gamma-glutamyltranspeptidase / glutathione hydrolase: QEZ52_05600, ggt.
- RX + Glutathione => R-S-Glutathione. RX + Glutathione <=> Halide + R-S-Glutathione (R03522, EC 2.5.1.18). Catalysed by glutathione S-transferase: QEZ52_01745, QEZ52_02110, QEZ52_04555, QEZ52_07995, QEZ52_09915, QEZ52_15425, QEZ52_18585, QEZ52_19940, QEZ52_21280.
- R-S-Glutathione => R-S-Cysteinylglycine + L-Glutamate. R-S-Glutathione + H2O <=> R-S-Cysteinylglycine + L-Glutamate (R03916, EC 2.3.2.2). Catalysed by gamma-glutamyltranspeptidase / glutathione hydrolase: QEZ52_05600, ggt.
- R-S-Cysteinylglycine => S-Substituted L-cysteine + Glycine. R-S-Cysteinylglycine + H2O <=> S-Substituted L-cysteine + Glycine (R04951, EC 3.4.11.1, 3.4.11.2). Catalysed by leucyl aminopeptidase: QEZ52_10755, QEZ52_19320; aminopeptidase N: pepN.
- Glutathione <=> Cys-Gly + 5-Oxoproline (R11861, EC 4.3.2.7). Catalysed by glutathione-specific gamma-glutamylcyclotransferase: QEZ52_08125.
- Glutathione => Glutathione disulfide. 2 Glutathione + ROOH <=> Glutathione disulfide + H2O + ROH (R12578, EC 1.11.1.27). Catalysed by glutaredoxin/glutathione-dependent peroxiredoxin: QEZ52_18070.
- NADP+ => NADPH. Isocitrate + NADP+ <=> 2-Oxoglutarate + CO2 + NADPH + H+ (R00267, EC 1.1.1.42). Catalysed by isocitrate dehydrogenase: QEZ52_21440, QEZ52_21480.
- NADP+ => NADPH. 6-Phospho-D-gluconate + NADP+ <=> D-Ribulose 5-phosphate + CO2 + NADPH + H+ (R01528, EC 1.1.1.44). Catalysed by 6-phosphogluconate dehydrogenase: gndA (QEZ52_08635).
- NADP+ => NADPH. beta-D-Glucose 6-phosphate + NADP+ <=> D-Glucono-1,5-lactone 6-phosphate + NADPH + H+ (R02736, EC 1.1.1.363, 1.1.1.49). Catalysed by glucose-6-phosphate 1-dehydrogenase: zwf (QEZ52_07090), zwf (QEZ52_12270).
- L-Ornithine => Putrescine. L-Ornithine <=> Putrescine + CO2 (R00670, EC 4.1.1.17). Catalysed by ornithine decarboxylase: QEZ52_05305.
- Putrescine => Spermidine. S-Adenosylmethioninamine + Putrescine <=> 5'-Methylthioadenosine + Spermidine (R01920, EC 2.5.1.16). Catalysed by spermidine synthase: speE (QEZ52_11420).
- Cadaverine => Aminopropylcadaverine. S-Adenosylmethioninamine + Cadaverine <=> 5'-Methylthioadenosine + Aminopropylcadaverine (R08359, EC 2.5.1.16). Catalysed by spermidine synthase: speE.

[Modules complete in this genome]
- Glutathione biosynthesis, glutamate => glutathione (M00118)
